Organism: Rickenella mellea. Proteins placed by automatic annotation (unreviewed entries).

Other members. Genes: BD410DRAFT_733852 (A0A4Y7PGN5), BD410DRAFT_781347 (A0A4Y7QMC0)

Pathway: biotin biosynthesis (cofactor biosynthesis) in Rickenella mellea.
